Inositol phosphate metabolism - Cercocebus atys (sooty mangabey)
KEGG pathway caty00562
Organism: Cercocebus atys (sooty mangabey) (Eukaryotes > Animals > Mammals > Primates)
Derived from the reference map by orthology, which does not show that the pathway is active here.
Class: Metabolism > Carbohydrate metabolism

Inositol phosphate metabolism, PI=> PIP2 => Ins(1,4,5)P3 => Ins(1,3,4,5)P4 (module M00130, complete in this genome)
1. 1-Phosphatidyl-D-myo-inositol => 1-Phosphatidyl-1D-myo-inositol 4-phosphate. ATP + 1-Phosphatidyl-D-myo-inositol <=> ADP + 1-Phosphatidyl-1D-myo-inositol 4-phosphate (R03361, EC 2.7.1.67). Catalysed by phosphatidylinositol 4-kinase A: PI4KA (105598255); phosphatidylinositol 4-kinase type 2: PI4K2B (105578990), PI4K2A (105581799); phosphatidylinositol 4-kinase B: PI4KB (105590304).
2. 1-Phosphatidyl-1D-myo-inositol 4-phosphate => 1-Phosphatidyl-D-myo-inositol 4,5-bisphosphate. ATP + 1-Phosphatidyl-1D-myo-inositol 4-phosphate <=> ADP + 1-Phosphatidyl-D-myo-inositol 4,5-bisphosphate (R03469, EC 2.7.1.68). Catalysed by 1-phosphatidylinositol-4-phosphate 5-kinase: PIP5K1B (105584145), PIP5K1A (105590224), PIP5K1C (105591788); phosphatidylinositol-4-phosphate 5-kinase-like protein 1: PIP5KL1 (105576244).
3. 1-Phosphatidyl-D-myo-inositol 4,5-bisphosphate => D-myo-Inositol 1,4,5-trisphosphate. 1-Phosphatidyl-D-myo-inositol 4,5-bisphosphate + H2O <=> D-myo-Inositol 1,4,5-trisphosphate + 1,2-Diacyl-sn-glycerol (R03435, EC 3.1.4.11). Catalysed by phosphatidylinositol phospholipase C, gamma-1: PLCG1 (105588401); phosphatidylinositol phospholipase C, delta: PLCD1 (105573908), PLCD3 (105585553), PLCD4 (105587059); phosphatidylinositol phospholipase C, beta: PLCB2 (105574260), PLCB3 (105577494), PLCB4 (105582089), PLCB1 (105582092); phosphatidylinositol phospholipase C, gamma-2: PLCG2 (105589398); phosphatidylinositol phospholipase C, epsilon: PLCE1 (105587002); phosphatidylinositol phospholipase C, zeta: PLCZ1 (105585090); phosphatidylinositol phospholipase C, eta: PLCH2 (105594453), PLCH1 (105597853).
4. D-myo-Inositol 1,4,5-trisphosphate => 1D-myo-Inositol 1,3,4,5-tetrakisphosphate. ATP + D-myo-Inositol 1,4,5-trisphosphate <=> ADP + 1D-myo-Inositol 1,3,4,5-tetrakisphosphate (R03433, EC 2.7.1.127). Catalysed by 1D-myo-inositol-triphosphate 3-kinase: ITPKA (105574198), ITPKB (105576922), ITPKC (105597990).

Inositol phosphate metabolism, Ins(1,3,4,5)P4 => Ins(1,3,4)P3 => myo-inositol (module M00131, complete in this genome)
1. 1D-myo-Inositol 1,3,4,5-tetrakisphosphate => 1D-myo-Inositol 1,3,4-trisphosphate. 1D-myo-Inositol 1,3,4,5-tetrakisphosphate + H2O <=> 1D-myo-Inositol 1,3,4-trisphosphate + Orthophosphate (R03430, EC 3.1.3.56). Catalysed by inositol polyphosphate 5-phosphatase INPP5A: INPP5A (105599001); inositol polyphosphate 5-phosphatase INPP5J/K: INPP5J (105575742), INPP5K (105584255).
2. 1D-myo-Inositol 1,3,4-trisphosphate => D-myo-Inositol 3,4-bisphosphate. 1D-myo-Inositol 1,3,4-trisphosphate + H2O <=> D-myo-Inositol 3,4-bisphosphate + Orthophosphate (R03427, EC 3.1.3.57). Catalysed by inositol polyphosphate 1-phosphatase: INPP1 (105579951).
3. D-myo-Inositol 3,4-bisphosphate => 1D-myo-Inositol 3-phosphate. D-myo-Inositol 3,4-bisphosphate + H2O <=> 1D-myo-Inositol 3-phosphate + Orthophosphate (R04372, EC 3.1.3.66). Catalysed by inositol polyphosphate-4-phosphatase: INPP4B (105580825), INPP4A (105583693).
4. 1D-myo-Inositol 3-phosphate => myo-Inositol. 1D-myo-Inositol 3-phosphate + H2O <=> myo-Inositol + Orthophosphate (R01187, EC 3.1.3.25). Catalysed by myo-inositol-1(or 4)-monophosphatase: 105572972, IMPA2 (105579337).

Inositol phosphate metabolism, Ins(1,3,4)P3 => phytate (module M00132, complete in this genome)
1. 1D-myo-Inositol 1,3,4-trisphosphate => 1D-myo-Inositol 1,3,4,6-tetrakisphosphate. ATP + 1D-myo-Inositol 1,3,4-trisphosphate <=> ADP + 1D-myo-Inositol 1,3,4,6-tetrakisphosphate (R03429, EC 2.7.1.159). Catalysed by inositol-1,3,4-trisphosphate 5/6-kinase / inositol-tetrakisphosphate 1-kinase: ITPK1 (105596596).
2. 1D-myo-Inositol 1,3,4,6-tetrakisphosphate => 1D-myo-Inositol 1,3,4,5,6-pentakisphosphate. ATP + 1D-myo-Inositol 1,3,4,6-tetrakisphosphate <=> ADP + 1D-myo-Inositol 1,3,4,5,6-pentakisphosphate (R03478, EC 2.7.1.140). Catalysed by inositol-polyphosphate multikinase: IPMK (105581528).
3. 1D-myo-Inositol 1,3,4,5,6-pentakisphosphate => Phytic acid. Phytic acid + ADP <=> 1D-myo-Inositol 1,3,4,5,6-pentakisphosphate + ATP (R05202, EC 2.7.1.158). Catalysed by inositol-pentakisphosphate 2-kinase: IPPK (105578772).

Further reactions
  1-Phosphatidyl-D-myo-inositol => Inositol 1-phosphate. 1-Phosphatidyl-D-myo-inositol + H2O <=> Inositol 1-phosphate + 1,2-Diacyl-sn-glycerol (R03332, EC 3.1.4.11). Catalysed by phosphatidylinositol phospholipase C, gamma-1: PLCG1; phosphatidylinositol phospholipase C, delta: PLCD1, PLCD3, PLCD4; phosphatidylinositol phospholipase C, beta: PLCB2, PLCB3, PLCB4, PLCB1; phosphatidylinositol phospholipase C, gamma-2: PLCG2; phosphatidylinositol phospholipase C, epsilon: PLCE1; phosphatidylinositol phospholipase C, zeta: PLCZ1; phosphatidylinositol phospholipase C, eta: PLCH2, PLCH1.
  Inositol 1-phosphate => myo-Inositol. Inositol 1-phosphate + H2O <=> myo-Inositol + Orthophosphate (R01185, EC 3.1.3.25). Catalysed by myo-inositol-1(or 4)-monophosphatase: 105572972, IMPA2.
  3-Oxopropanoate => Acetyl-CoA. 3-Oxopropanoate + CoA + NAD+ <=> Acetyl-CoA + CO2 + NADH + H+ (R00705, EC 1.2.1.18, 1.2.1.27). Catalysed by malonate-semialdehyde dehydrogenase (acetylating) / methylmalonate-semialdehyde dehydrogenase: ALDH6A1 (105590836).
  3-Oxopropanoate => Acetyl-CoA. 3-Oxopropanoate + CoA + NADP+ <=> Acetyl-CoA + CO2 + NADPH + H+ (R00706, EC 1.2.1.18). Catalysed by malonate-semialdehyde dehydrogenase (acetylating) / methylmalonate-semialdehyde dehydrogenase: ALDH6A1.
  Glycerone phosphate => D-Glyceraldehyde 3-phosphate. D-Glyceraldehyde 3-phosphate <=> Glycerone phosphate (R01015, EC 5.3.1.1). Catalysed by triosephosphate isomerase (TIM): 105578681, TPI1 (105583041), 105596136.
  myo-Inositol => 1-Phosphatidyl-D-myo-inositol. CDP-diacylglycerol + myo-Inositol <=> CMP + 1-Phosphatidyl-D-myo-inositol (R01802, EC 2.7.8.11). Catalysed by CDP-diacylglycerol--inositol 3-phosphatidyltransferase: CDIPT (105599008).
  1-Phosphatidyl-D-myo-inositol => 1-Phosphatidyl-1D-myo-inositol 3-phosphate. ATP + 1-Phosphatidyl-D-myo-inositol <=> ADP + 1-Phosphatidyl-1D-myo-inositol 3-phosphate (R03362, EC 2.7.1.137, 2.7.1.154). Catalysed by phosphatidylinositol 3-kinase: PIK3C3 (105592559); phosphatidylinositol-4-phosphate 3-kinase: PIK3C2B (105576153), PIK3C2G (105585089), PIK3C2A (105598902).
  1-Phosphatidyl-1D-myo-inositol 3-phosphate => 1-Phosphatidyl-D-myo-inositol. 1-Phosphatidyl-1D-myo-inositol 3-phosphate + H2O <=> 1-Phosphatidyl-D-myo-inositol + Orthophosphate (R03363, EC 3.1.3.64, 3.1.3.67). Catalysed by myotubularin: MTM1 (105595490); phosphatidylinositol-3,4,5-trisphosphate 3-phosphatase and dual-specificity protein phosphatase PTEN: PTEN (105587171).
  Phosphatidylinositol-3,4,5-trisphosphate => 1-Phosphatidyl-D-myo-inositol 4,5-bisphosphate. Phosphatidylinositol-3,4,5-trisphosphate + H2O <=> 1-Phosphatidyl-D-myo-inositol 4,5-bisphosphate + Orthophosphate (R04513, EC 3.1.3.67). Catalysed by phosphatidylinositol-3,4,5-trisphosphate 3-phosphatase and dual-specificity protein phosphatase PTEN: PTEN.
  1-Phosphatidyl-D-myo-inositol 4,5-bisphosphate => 1-Phosphatidyl-1D-myo-inositol 4-phosphate. 1-Phosphatidyl-D-myo-inositol 4,5-bisphosphate + H2O <=> 1-Phosphatidyl-1D-myo-inositol 4-phosphate + Orthophosphate (R04404, EC 3.1.3.36). Catalysed by inositol polyphosphate 5-phosphatase INPP5B/F: OCRL (105586279), INPP5B (105594735); inositol polyphosphate 5-phosphatase INPP5E: INPP5E (105580571); synaptojanin: SYNJ1 (105575368), SYNJ2 (105588887).
  1-Phosphatidyl-1D-myo-inositol 4-phosphate => 1-Phosphatidyl-1D-myo-inositol 3,4-bisphosphate. ATP + 1-Phosphatidyl-1D-myo-inositol 4-phosphate <=> ADP + 1-Phosphatidyl-1D-myo-inositol 3,4-bisphosphate (R05795, EC 2.7.1.154). Catalysed by phosphatidylinositol-4-phosphate 3-kinase: PIK3C2B, PIK3C2G, PIK3C2A.
  1-Phosphatidyl-1D-myo-inositol 3,4-bisphosphate => 1-Phosphatidyl-1D-myo-inositol 3-phosphate. 1-Phosphatidyl-1D-myo-inositol 3,4-bisphosphate + H2O <=> 1-Phosphatidyl-1D-myo-inositol 3-phosphate + Orthophosphate (R07299, EC 3.1.3.66). Catalysed by inositol polyphosphate-4-phosphatase: INPP4B, INPP4A.
  1-Phosphatidyl-1D-myo-inositol 3-phosphate => 1-Phosphatidyl-1D-myo-inositol 3,5-bisphosphate. ATP + 1-Phosphatidyl-1D-myo-inositol 3-phosphate <=> ADP + 1-Phosphatidyl-1D-myo-inositol 3,5-bisphosphate (R05802, EC 2.7.1.150). Catalysed by 1-phosphatidylinositol-3-phosphate 5-kinase: PIKFYVE (105580121).
  1-Phosphatidyl-1D-myo-inositol 3,5-bisphosphate => 1-Phosphatidyl-1D-myo-inositol 5-phosphate. 1-Phosphatidyl-1D-myo-inositol 3,5-bisphosphate + H2O <=> 1-Phosphatidyl-1D-myo-inositol 5-phosphate + Orthophosphate (R10928, EC 3.1.3.95). Catalysed by myotubularin: MTM1; myotubularin-related protein 1/2: MTMR2 (105591379), MTMR1 (105595504); myotubularin-related protein 3/4: MTMR3 (105575711), MTMR4 (105583317); myotubularin-related protein 6/7/8: MTMR8 (105586175), MTMR6 (105597030), MTMR7 (105601385); myotubularin-related protein 14: MTMR14 (105585754).
  1-Phosphatidyl-1D-myo-inositol 5-phosphate => 1-Phosphatidyl-D-myo-inositol 4,5-bisphosphate. ATP + 1-Phosphatidyl-1D-myo-inositol 5-phosphate <=> ADP + 1-Phosphatidyl-D-myo-inositol 4,5-bisphosphate (R05803, EC 2.7.1.149). Catalysed by 1-phosphatidylinositol-5-phosphate 4-kinase: PIP4K2B (105579530), PIP4K2A (105583793), PIP4K2C (105587346).
  1-Phosphatidyl-D-myo-inositol 4,5-bisphosphate => Phosphatidylinositol-3,4,5-trisphosphate. ATP + 1-Phosphatidyl-D-myo-inositol 4,5-bisphosphate <=> ADP + Phosphatidylinositol-3,4,5-trisphosphate (R04545, EC 2.7.1.153). Catalysed by phosphatidylinositol-4,5-bisphosphate 3-kinase catalytic subunit alpha/beta/delta: PIK3CD (105580892), PIK3CB (105586383), PIK3CA (105597716); phosphatidylinositol-4,5-bisphosphate 3-kinase catalytic subunit gamma: PIK3CG (105583147).
  Phosphatidylinositol-3,4,5-trisphosphate => 1-Phosphatidyl-1D-myo-inositol 3,4-bisphosphate. Phosphatidylinositol-3,4,5-trisphosphate + H2O <=> 1-Phosphatidyl-1D-myo-inositol 3,4-bisphosphate + Orthophosphate (R09827, EC 3.1.3.36, 3.1.3.86). Catalysed by inositol polyphosphate 5-phosphatase INPP5B/F: OCRL, INPP5B; phosphatidylinositol-3,4,5-trisphosphate 5-phosphatase 1: INPP5D (105591663); phosphatidylinositol-3,4,5-trisphosphate 5-phosphatase 2: INPPL1 (105578792); inositol polyphosphate 5-phosphatase INPP5E: INPP5E; synaptojanin: SYNJ1, SYNJ2.
  1-Phosphatidyl-1D-myo-inositol 3,5-bisphosphate => 1-Phosphatidyl-1D-myo-inositol 3-phosphate. 1-Phosphatidyl-1D-myo-inositol 3,5-bisphosphate + H2O <=> 1-Phosphatidyl-1D-myo-inositol 3-phosphate + Orthophosphate (R12124, EC 3.1.3.-). Catalysed by phosphatidylinositol 3,5-bisphosphate 5-phosphatase: FIG4 (105581358).
  1-Phosphatidyl-1D-myo-inositol 4-phosphate => 1-Phosphatidyl-D-myo-inositol. 1-Phosphatidyl-1D-myo-inositol 4-phosphate + H2O <=> 1-Phosphatidyl-D-myo-inositol + Orthophosphate (R11680, EC 3.1.3.-). Catalysed by phosphatidylinositol 4-phosphatase: SACM1L (105573589); phosphatidylinositol 4-phosphatase: INPP5F (105577978).
  D-myo-Inositol 1,4,5-trisphosphate => 1D-myo-Inositol 1,4-bisphosphate. D-myo-Inositol 1,4,5-trisphosphate + H2O <=> 1D-myo-Inositol 1,4-bisphosphate + Orthophosphate (R03394, EC 3.1.3.56). Catalysed by inositol polyphosphate 5-phosphatase INPP5A: INPP5A; inositol polyphosphate 5-phosphatase INPP5J/K: INPP5J, INPP5K.
  1D-myo-Inositol 1,4-bisphosphate => myo-Inositol 4-phosphate. 1D-myo-Inositol 1,4-bisphosphate + H2O <=> myo-Inositol 4-phosphate + Orthophosphate (R03393, EC 3.1.3.57). Catalysed by inositol polyphosphate 1-phosphatase: INPP1.
  myo-Inositol 4-phosphate => myo-Inositol. myo-Inositol 4-phosphate + H2O <=> myo-Inositol + Orthophosphate (R01186, EC 3.1.3.25). Catalysed by myo-inositol-1(or 4)-monophosphatase: 105572972, IMPA2.
  D-myo-Inositol 1,4,5-trisphosphate => 1D-myo-Inositol 1,4,5,6-tetrakisphosphate. ATP + D-myo-Inositol 1,4,5-trisphosphate <=> ADP + 1D-myo-Inositol 1,4,5,6-tetrakisphosphate (R05800, EC 2.7.1.151). Catalysed by inositol-polyphosphate multikinase: IPMK.
  1D-myo-Inositol 1,4,5,6-tetrakisphosphate => 1D-myo-Inositol 1,3,4,5,6-pentakisphosphate. ATP + 1D-myo-Inositol 1,4,5,6-tetrakisphosphate <=> ADP + 1D-myo-Inositol 1,3,4,5,6-pentakisphosphate (R05801, EC 2.7.1.151). Catalysed by inositol-polyphosphate multikinase: IPMK.
  1D-myo-Inositol 1,3,4,5-tetrakisphosphate => D-myo-Inositol 1,4,5-trisphosphate. 1D-myo-Inositol 1,3,4,5-tetrakisphosphate + H2O <=> D-myo-Inositol 1,4,5-trisphosphate + Orthophosphate (R03434, EC 3.1.3.62). Catalysed by multiple inositol-polyphosphate phosphatase / 2,3-bisphosphoglycerate 3-phosphatase: MINPP1 (105587179).
  1D-myo-Inositol 1,3,4-trisphosphate => 1D-myo-Inositol 1,3,4,5-tetrakisphosphate. ATP + 1D-myo-Inositol 1,3,4-trisphosphate <=> ADP + 1D-myo-Inositol 1,3,4,5-tetrakisphosphate (R03428, EC 2.7.1.159). Catalysed by inositol-1,3,4-trisphosphate 5/6-kinase / inositol-tetrakisphosphate 1-kinase: ITPK1.
  Phytic acid => 1-Diphosinositol pentakisphosphate. ATP + Phytic acid <=> ADP + 1-Diphosinositol pentakisphosphate (R05799, EC 2.7.4.24). Catalysed by inositol-hexakisphosphate/diphosphoinositol-pentakisphosphate 1-kinase: 105574247, PPIP5K1 (105574266), PPIP5K2 (105576665).
  1-Diphosinositol pentakisphosphate => 1D-myo-Inositol 1,5-bis(diphosphate) 2,3,4,6-tetrakisphosphate. ATP + 1-Diphosinositol pentakisphosphate <=> ADP + 1D-myo-Inositol 1,5-bis(diphosphate) 2,3,4,6-tetrakisphosphate (R10548, EC 2.7.4.21). Catalysed by inositol-hexakisphosphate 5-kinase: IP6K2 (105573668), IP6K1 (105573704), IP6K3 (105593854).
  Phytic acid => 5-PP-InsP5. ATP + Phytic acid <=> ADP + 5-PP-InsP5 (R09087, EC 2.7.4.21). Catalysed by inositol-hexakisphosphate 5-kinase: IP6K2, IP6K1, IP6K3.
  5-PP-InsP5 => 1D-myo-Inositol 1,5-bis(diphosphate) 2,3,4,6-tetrakisphosphate. ATP + 5-PP-InsP5 <=> ADP + 1D-myo-Inositol 1,5-bis(diphosphate) 2,3,4,6-tetrakisphosphate (R08964, EC 2.7.4.24). Catalysed by inositol-hexakisphosphate/diphosphoinositol-pentakisphosphate 1-kinase: 105574247, PPIP5K1, PPIP5K2.
  D-myo-Inositol 1,3-bisphosphate => Inositol 1-phosphate. D-myo-Inositol 1,3-bisphosphate + H2O <=> Inositol 1-phosphate + Orthophosphate (R03330, EC 3.1.3.64). Catalysed by myotubularin: MTM1.
  1D-myo-Inositol 3,4,5,6-tetrakisphosphate <=> 1D-myo-Inositol 1,3,4,5,6-pentakisphosphate. ATP + 1D-myo-Inositol 3,4,5,6-tetrakisphosphate <=> ADP + 1D-myo-Inositol 1,3,4,5,6-pentakisphosphate (R03479, EC 2.7.1.134). Catalysed by inositol-1,3,4-trisphosphate 5/6-kinase / inositol-tetrakisphosphate 1-kinase: ITPK1.
  D-Glucose 6-phosphate <=> 1D-myo-Inositol 3-phosphate (R07324, EC 5.5.1.4). Catalysed by myo-inositol-1-phosphate synthase: ISYNA1 (105601703).

Modules complete in this genome
  Inositol phosphate metabolism, PI=> PIP2 => Ins(1,4,5)P3 => Ins(1,3,4,5)P4 (M00130)
  Inositol phosphate metabolism, Ins(1,3,4,5)P4 => Ins(1,3,4)P3 => myo-inositol (M00131)
  Inositol phosphate metabolism, Ins(1,3,4)P3 => phytate (M00132)
